A KEGG organism pathway
Organism: Cellulomonas chengniuliangii (Prokaryotes > Bacteria > Actinomycetota > Cellulomonas)
Derived from the reference map by orthology, which does not show that the pathway is active here.

Reactions
  L-Glutamate => L-Glutamyl 5-phosphate. ATP + L-Glutamate <=> ADP + L-Glutamyl 5-phosphate (R00239, EC 2.7.2.11). Catalysed by glutamate 5-kinase: proB (NP064_05610).
  L-Glutamyl 5-phosphate => L-Glutamate 5-semialdehyde. L-Glutamate 5-semialdehyde + Orthophosphate + NADP+ <=> L-Glutamyl 5-phosphate + NADPH + H+ (R03313, EC 1.2.1.41). Catalysed by glutamate-5-semialdehyde dehydrogenase: NP064_05625.

The pathway described above: Carbapenem biosynthesis - Cellulomonas chengniuliangii
KEGG pathway cche00332
Class: Metabolism > Biosynthesis of other secondary metabolites
